Tetrahydrofolate interconversion in Isoptericola dokdonensis DS-3

Class: One-carbon metabolism. Proteins placed by automatic annotation (unreviewed entries).

Member: glycine hydroxymethyltransferase (EC 2.1.2.1). Genes: glyA1 (I598_1448, A0A161IH98)
  (6R)-5,10-methylene-5,6,7,8-tetrahydrofolate + glycine + H2O = (6S)-5,6,7,8-tetrahydrofolate + L-serine [RHEA:15481]
Member: methylenetetrahydrofolate reductase (NADH) (EC 1.5.1.54); methylenetetrahydrofolate reductase [NAD(P)H] (EC 1.5.1.20). Genes: metF (I598_2534, A0A161I8K3)
  (6S)-5-methyl-5,6,7,8-tetrahydrofolate + NAD(+) = (6R)-5,10-methylene-5,6,7,8-tetrahydrofolate + NADH + H(+) [RHEA:19821]
Member: methenyltetrahydrofolate cyclohydrolase (EC 3.5.4.9); methylenetetrahydrofolate dehydrogenase (NADP(+)) (EC 1.5.1.5). Genes: folD (I598_1447, A0A161HXK0)
  (6R)-5,10-methenyltetrahydrofolate + H2O = (6R)-10-formyltetrahydrofolate + H(+) [RHEA:23700]
  (6R)-5,10-methylene-5,6,7,8-tetrahydrofolate + NADP(+) = (6R)-5,10-methenyltetrahydrofolate + NADPH [RHEA:22812]
